L-proline degradation into L-glutamate in Salinimonas iocasae

Class: Amino-acid degradation. Proteins placed by automatic annotation (unreviewed entries).

Sub-pathway: L-glutamate from L-proline
Step 2 of 2: L-glutamate gamma-semialdehyde dehydrogenase (EC 1.2.1.88); proline dehydrogenase (EC 1.5.5.2). Genes: putA (FBQ74_14745, A0A5B7YG68)
  L-glutamate 5-semialdehyde + NAD(+) + H2O = L-glutamate + NADH + 2 H(+) [RHEA:30235]
  L-proline + a quinone = (S)-1-pyrroline-5-carboxylate + a quinol + H(+) [RHEA:23784]
